Clusters of the STRING functional association network
Organism: Arachis hypogaea

Mixed, incl. Mis12 protein, and Protein of unknown function (DUF1645): Ahy_B09g099209, Ahy_B02g058982, Ahy_A09g044793, Ahy_A07g032329, Ahy_A06g027610
Mixed, incl. Leucine-rich repeats, typical (most populated) subfamily, and Leucine rich repeat: A0A444WN83, Ahy_B10g100606, Ahy_B10g100811, Ahy_B10g106403, Ahy_B10g106404, Ahy_B10g106455, Ahy_B08g089183, Ahy_B08g093724, Ahy_B08g093842, Ahy_B07g088773, Ahy_B06g081855, Ahy_B06g081804, Ahy_B06g083685, Ahy_B04g071840, Ahy_B04g073202, Ahy_B04g073313, Ahy_B04g073331, Ahy_B04g073323, Ahy_B03g065516, Ahy_B03g065770, Ahy_B03g066800, Ahy_B02g060188, Ahy_B01g051395, Ahy_B01g052637, Ahy_B01g054775, Ahy_B01g055012, Ahy_A10g046913, Ahy_A07g031645, Ahy_A07g031924, Ahy_A05g021699, Ahy_A05g021720, Ahy_A04g017712, Ahy_A04g017700, Ahy_A04g018463, Ahy_A04g019071, Ahy_A03g014183, Ahy_A02g005085, Ahy_A02g005758, Ahy_A02g005972, Ahy_A02g007872, Ahy_A02g009245, Ahy_A01g001588, Ahy_A01g003967, Ahy_A01g003965
Mixed, incl. Anther dehiscence, and Tetratricopeptide repeat: Ahy_B07g086457, Ahy_B07g087429, Ahy_A07g032757, Ahy_A03g014463, Ahy_A02g007459
Mixed, incl. Leucine-rich repeats, typical (most populated) subfamily, and Leucine Rich repeats (2 copies): A0A444WN83, Ahy_B10g100811, Ahy_B10g106403, Ahy_B10g106404, Ahy_B10g106455, Ahy_B08g089183, Ahy_B08g093842, Ahy_B07g088773, Ahy_B06g081804, Ahy_B06g083685, Ahy_B04g071840, Ahy_B04g073202, Ahy_B04g073313, Ahy_B04g073331, Ahy_B03g065516, Ahy_B03g065770, Ahy_B03g066800, Ahy_B02g060188, Ahy_B01g051395, Ahy_B01g052637, Ahy_B01g055012, Ahy_A10g046913, Ahy_A07g031645, Ahy_A07g031924, Ahy_A05g021699, Ahy_A05g021720, Ahy_A04g017712, Ahy_A04g017700, Ahy_A04g018463, Ahy_A04g019071, Ahy_A03g014183, Ahy_A02g005085, Ahy_A02g005758, Ahy_A02g005972, Ahy_A02g007872, Ahy_A02g009245, Ahy_A01g001588, Ahy_A01g003965
Mixed, incl. Tetratricopeptide repeat protein 36, and Mis12 protein: Ahy_B09g096379, Ahy_B06g081367, Ahy_B03g062854, Ahy_A09g041560, Ahy_A07g032330, Ahy_A01g000281
Mixed, incl. Leucine Rich repeats (2 copies), and mRNA cis splicing, via spliceosome: Ahy_B10g100811, Ahy_B10g106403, Ahy_B10g106455, Ahy_B04g071840, Ahy_B04g073202, Ahy_B04g073331, Ahy_B03g065516, Ahy_B03g065770, Ahy_B02g060188, Ahy_B01g055012, Ahy_A10g046913, Ahy_A07g031924, Ahy_A05g021699, Ahy_A05g021720, Ahy_A04g018463, Ahy_A04g019071, Ahy_A03g014183, Ahy_A02g005972, Ahy_A02g007872, Ahy_A02g009245, Ahy_A01g001588, Ahy_A01g003965
Mixed, incl. Tetratricopeptide repeat protein 36, and K-box region: Ahy_B08g094167, Ahy_B03g065489, Ahy_B01g051537, Ahy_B01g057149, Ahy_A03g011190, Ahy_A03g011839, Ahy_A01g004174
Mixed, incl. DUF3741-associated sequence motif, and Domain of unknown function DUF641, plant: Ahy_B10g100367, Ahy_B08g094349, Ahy_B06g083300, Ahy_B04g069349, Ahy_B04g070946, Ahy_B04g072520, Ahy_B02g059875, Ahy_B02g060953, Ahy_A10g050679, Ahy_A08g039001, Ahy_A05g023641, Ahy_A02g005626, Ahy_A02g008512, Ahy_A01g003857
Mixed, incl. SRC2/BAP, C2 domain, and DUF3741-associated sequence motif: Ahy_B06g083300, Ahy_B04g070946, Ahy_B02g060953, Ahy_A08g039001, Ahy_A02g008512, Ahy_A01g003857
Mixed, incl. mRNA cis splicing, via spliceosome, and Brassinosteroid receptor BRI1, island domain: Ahy_B10g100811, Ahy_B10g106403, Ahy_B10g106455, Ahy_B04g073202, Ahy_B03g065516, Ahy_B03g065770, Ahy_B02g060188, Ahy_B01g055012, Ahy_A07g031924, Ahy_A05g021699, Ahy_A05g021720, Ahy_A04g018463, Ahy_A03g014183, Ahy_A01g003965
Mixed, incl. DUF3741-associated sequence motif, and Legume lectin domain: Ahy_B10g100367, Ahy_B08g094349, Ahy_B04g072520, Ahy_B02g059875, Ahy_A02g005626
Mixed, incl. Brassinosteroid receptor BRI1, island domain, and mRNA cis splicing, via spliceosome: Ahy_B04g073202, Ahy_B01g055012, Ahy_A05g021699, Ahy_A05g021720, Ahy_A01g003965
Mixed, incl. 2-5 RNA ligase superfamily, and Trihelix transcription factor ASIL1/2-like: Ahy_B10g106235, Ahy_B08g089645, Ahy_B06g081284, Ahy_A05g022492, Ahy_A05g022926, Ahy_A04g021314
Mixed, incl. PORR family, and IRE1alpha activates chaperones: Ahy_B10g101037, Ahy_B08g090056, Ahy_B07g088705, Ahy_B05g074738, Ahy_B01g052966, Ahy_A10g048485, Ahy_A09g042949, Ahy_A07g031029, Ahy_A07g034607, Ahy_A05g023439, Ahy_A02g005913, Ahy_A02g005849, Ahy_A01g003505
Mixed, incl. PORR family, and IRE1alpha activates chaperones: Ahy_B08g090056, Ahy_B01g052966, Ahy_A10g048485, Ahy_A07g034607, Ahy_A05g023439, Ahy_A02g005849
Mixed, incl. PORR family, and Domain in FBox and BRCT domain containing plant proteins: Ahy_B10g101037, Ahy_B05g074738, Ahy_A09g042949, Ahy_A02g005913, Ahy_A01g003505
Mostly uncharacterized, incl. Late embryogenesis abundant protein: Ahy_B08g093989, Ahy_B03g068809, Ahy_A09g042541, Ahy_A08g039405, Ahy_A08g039542, Ahy_A01g003805
Mixed, incl. Protein FAM135, and S-layer homology domain: Ahy_B06g085346, Ahy_B05g074916, Ahy_B05g076562, Ahy_B03g062175, Ahy_B03g063660, Ahy_A07g031284, Ahy_A06g027627, Ahy_A06g030210, Ahy_A05g022182, Ahy_A02g008225
Mixed, incl. S-layer homology domain, and Mis12 protein: Ahy_B05g076562, Ahy_B03g062175, Ahy_B03g063660, Ahy_A07g031284, Ahy_A02g008225
Mixed, incl. FCS-Like Zinc finger 8/MARD1, and Transcriptional repressor, ovate: Ahy_B07g088605, Ahy_B04g071826, Ahy_B03g061886, Ahy_A09g042368, Ahy_A09g046563, Ahy_A08g038886, Ahy_A07g037358, Ahy_A01g004103
Mixed, incl. F-box protein At5g39250-like, and PORR family: A0A444WNU8, Ahy_B10g101220, Ahy_B10g104690, Ahy_B10g104678, Ahy_A06g028574, Ahy_B05g079650, Ahy_B04g069892, Ahy_B04g073178, Ahy_B02g060708, Ahy_A10g047333, Ahy_A10g048299, Ahy_A08g039195, Ahy_A08g040738, Ahy_A07g031354, Ahy_A07g031560, Ahy_A07g033474, Ahy_A06g028325, Ahy_A05g024976, Ahy_A04g017553, Ahy_A04g021395, Ahy_A03g014995, Ahy_A02g009783, Ahy_A01g002929
Mostly uncharacterized, incl. F-box protein At5g39250-like, and Transcription factor SAC51-like: A0A444WNU8, Ahy_B10g101220, Ahy_B10g104690, Ahy_A06g028574, Ahy_B05g079650, Ahy_B04g069892, Ahy_B02g060708, Ahy_A10g047333, Ahy_A07g031354, Ahy_A07g031560, Ahy_A07g033474, Ahy_A06g028325, Ahy_A05g024976, Ahy_A04g017553, Ahy_A04g021395, Ahy_A02g009783, Ahy_A01g002929
Mixed, incl. Protein of unknown function DUF761, plant, and DVL family: A0A444WNU8, Ahy_B10g104690, Ahy_A06g028574, Ahy_B02g060708, Ahy_A10g047333, Ahy_A07g031354, Ahy_A07g031560, Ahy_A07g033474, Ahy_A06g028325, Ahy_A05g024976, Ahy_A04g021395, Ahy_A01g002929
Mixed, incl. Ribosomal L18 of archaea, bacteria, mitoch. and chloroplast, and Protein of unknown function DUF761, plant: Ahy_B10g104690, Ahy_A10g047333, Ahy_A05g024976, Ahy_A04g021395, Ahy_A01g002929
Mixed, incl. Predicted membrane protein, and ALIX V-shaped domain: Ahy_B09g094859, Ahy_B09g096173, Ahy_B09g096719, Ahy_B09g099925, Ahy_B08g089513, Ahy_B06g081383, Ahy_B01g056692, Ahy_A10g048077, Ahy_A10g050423, Ahy_A10g051310, Ahy_A09g042126, Ahy_A09g045840, Ahy_A09g046511, Ahy_A08g040839, Ahy_A03g010181, Ahy_A03g012562, Ahy_A01g000193, Ahy_A01g003402
Mixed, incl. Predicted membrane protein, and ALIX V-shaped domain: Ahy_B09g094859, Ahy_B09g096719, Ahy_B09g099925, Ahy_B06g081383, Ahy_B01g056692, Ahy_A10g048077, Ahy_A10g051310, Ahy_A09g042126, Ahy_A09g046511, Ahy_A08g040839, Ahy_A01g000193
Mixed, incl. DM13 domain, and Gas transport: Ahy_B09g099925, Ahy_B06g081383, Ahy_B01g056692, Ahy_A10g048077, Ahy_A10g051310
Leucine-rich repeats, typical (most populated) subfamily, and Leucine rich repeat: Ahy_B10g106403, Ahy_B10g106455, Ahy_B02g060188, Ahy_A07g031924, Ahy_A03g014183
Mostly uncharacterized, incl. CorA-like Mg2+ transporter protein, and Protein of unknown function DUF4602: Ahy_B10g102008, Ahy_B09g100280, Ahy_B08g093387, Ahy_B07g086979, Ahy_B07g088540, Ahy_B06g080677, Ahy_B06g085403, Ahy_B06g085523, Ahy_B04g069751, Ahy_B04g072813, Ahy_B03g062085, Ahy_B03g068264, Ahy_B03g068339, Ahy_B02g059693, Ahy_B01g051385, Ahy_B01g051901, Ahy_B01g055841, Ahy_B01g056259, Ahy_A10g049504, Ahy_A09g045013, Ahy_A07g031403, Ahy_A07g032439, Ahy_A07g037443, Ahy_A06g026123, Ahy_A06g026785, Ahy_A06g027118, Ahy_A06g030275, Ahy_A06g030360, Ahy_A04g020280, Ahy_A04g020949, Ahy_A03g012531, Ahy_A03g013989, Ahy_A03g016680, Ahy_A03g016930, Ahy_A02g008397, Ahy_A01g003954, Ahy_A01g004463
Mixed, incl. Protein of unknown function DUF4602, and CorA, cytoplasmic domain: Ahy_B10g102008, Ahy_B09g100280, Ahy_B08g093387, Ahy_B07g086979, Ahy_B07g088540, Ahy_B06g080677, Ahy_B06g085403, Ahy_B04g069751, Ahy_B03g062085, Ahy_B03g068339, Ahy_B02g059693, Ahy_B01g051385, Ahy_B01g051901, Ahy_A07g031403, Ahy_A07g032439, Ahy_A06g026123, Ahy_A06g027118, Ahy_A06g030275, Ahy_A04g020949, Ahy_A03g013989, Ahy_A02g008397, Ahy_A01g003954, Ahy_A01g004463
Mixed, incl. CorA, cytoplasmic domain, and Cytochrome c oxidase subunit 5c: Ahy_B09g100280, Ahy_B07g086979, Ahy_B07g088540, Ahy_B04g069751, Ahy_B03g062085, Ahy_B03g068339, Ahy_B02g059693, Ahy_B01g051385, Ahy_B01g051901, Ahy_A07g031403, Ahy_A07g032439, Ahy_A06g027118, Ahy_A04g020949, Ahy_A03g013989, Ahy_A02g008397, Ahy_A01g003954, Ahy_A01g004463
Mixed, incl. CorA, cytoplasmic domain, and CorA-like Mg2+ transporter protein: Ahy_B07g086979, Ahy_B07g088540, Ahy_B02g059693, Ahy_B01g051385, Ahy_B01g051901, Ahy_A07g031403, Ahy_A07g032439, Ahy_A04g020949, Ahy_A03g013989, Ahy_A02g008397, Ahy_A01g003954, Ahy_A01g004463
Mixed, incl. CorA-like Mg2+ transporter protein, and Presynaptic phase of homologous DNA pairing and strand exchange: Ahy_B07g086979, Ahy_B01g051385, Ahy_A07g031403, Ahy_A04g020949, Ahy_A03g013989, Ahy_A02g008397, Ahy_A01g004463
Mixed, incl. CorA, cytoplasmic domain: Ahy_B07g088540, Ahy_B02g059693, Ahy_B01g051901, Ahy_A07g032439, Ahy_A01g003954
Mixed, incl. Cytochrome c oxidase subunit 5c, and CorA, cytoplasmic domain: Ahy_B09g100280, Ahy_B04g069751, Ahy_B03g062085, Ahy_B03g068339, Ahy_A06g027118
Mixed, incl. RNA folding, and HARP domain: Ahy_B06g085523, Ahy_B04g072813, Ahy_B03g068264, Ahy_B01g055841, Ahy_B01g056259, Ahy_A10g049504, Ahy_A09g045013, Ahy_A07g037443, Ahy_A06g026785, Ahy_A06g030360, Ahy_A04g020280, Ahy_A03g012531, Ahy_A03g016680, Ahy_A03g016930
Mixed, incl. RNA folding, and HARP domain: Ahy_B04g072813, Ahy_B01g055841, Ahy_B01g056259, Ahy_A06g026785, Ahy_A04g020280, Ahy_A03g012531
Mixed, incl. Protein of unknown function DUF3754, and Maturase MatK: Ahy_B06g085523, Ahy_B03g068264, Ahy_A10g049504, Ahy_A09g045013, Ahy_A07g037443, Ahy_A03g016680
Mixed, incl. Ataxin-10 domain, and Root UVB sensitive family: Ahy_B10g101326, Ahy_B10g104070, Ahy_B04g071822, Ahy_B04g072988, Ahy_A10g048802, Ahy_A08g038663, Ahy_A07g033042, Ahy_A05g024158, Ahy_A04g018482, Ahy_A04g019255
Ataxin-10 domain, and Thaumatin, conserved site: Ahy_B10g104070, Ahy_B04g071822, Ahy_A10g048802, Ahy_A07g033042, Ahy_A04g018482
